L-methionine biosynthesis via salvage pathway in Cupriavidus metallidurans CH34

Class: Amino-acid biosynthesis. Proteins placed by automatic annotation (unreviewed entries).

Other members. Genes: mtnN (Rmet_3198, Q1LIF6)
